# RNA processing > organelle machinery > RNA modification > C-to-U RNA editing > PPR-type RNA editing factor activities > RNA editing factor (CWM1)

Organism: Zea mays
Source: MapMan bin assignment (MapMan store resource 537)

Genes assigned to this bin (1):
- LOC103649619 (putative pentatricopeptide repeat-containing protein At1g17630)

Identifier: 16.6.2.2.4.61
Parent bin: RNA processing > organelle machinery > RNA modification > C-to-U RNA editing > PPR-type RNA editing factor activities
